# Inositol phosphate metabolism - Edaphobacter paludis
KEGG pathway epl00562
Organism: Edaphobacter paludis (Prokaryotes > Bacteria > Acidobacteriota > Edaphobacter)
Derived from the reference map by orthology, which does not show that the pathway is active here.
Only part of this genome's gene assignments is listed here.
Class: Metabolism > Carbohydrate metabolism

## Reactions
* 1D-myo-Inositol 3-phosphate => myo-Inositol. 1D-myo-Inositol 3-phosphate + H2O <=> myo-Inositol + Orthophosphate (R01187, EC 3.1.3.25). Catalysed by myo-inositol-1(or 4)-monophosphatase: P4G45_04535.
* 1-Phosphatidyl-D-myo-inositol => Inositol 1-phosphate. 1-Phosphatidyl-D-myo-inositol + H2O <=> Inositol 1-phosphate + 1,2-Diacyl-sn-glycerol (R03332, EC 3.1.4.3). Catalysed by phospholipase C: P4G45_13610.
* Inositol 1-phosphate => myo-Inositol. Inositol 1-phosphate + H2O <=> myo-Inositol + Orthophosphate (R01185, EC 3.1.3.25). Catalysed by myo-inositol-1(or 4)-monophosphatase: P4G45_04535.
* Glycerone phosphate => D-Glyceraldehyde 3-phosphate. D-Glyceraldehyde 3-phosphate <=> Glycerone phosphate (R01015, EC 5.3.1.1). Catalysed by triosephosphate isomerase (TIM): tpiA (P4G45_09925).
* myo-Inositol 4-phosphate => myo-Inositol. myo-Inositol 4-phosphate + H2O <=> myo-Inositol + Orthophosphate (R01186, EC 3.1.3.25). Catalysed by myo-inositol-1(or 4)-monophosphatase: P4G45_04535.
